DTDP-L-rhamnose biosynthesis in Niveibacterium umoris

Class: Carbohydrate biosynthesis. Proteins placed by automatic annotation (unreviewed entries).

Member: dTDP-4-dehydrorhamnose 3,5-epimerase (EC 5.1.3.13). Genes: GGR36_000899 (A0A840BDJ1)
  dTDP-4-dehydro-6-deoxy-alpha-D-glucose = dTDP-4-dehydro-beta-L-rhamnose [RHEA:16969]
Member: dTDP-4-dehydrorhamnose reductase (EC 1.1.1.133). Genes: GGR36_000901 (A0A840BG01), GGR36_004172 (A0A840BNE3)
  dTDP-beta-L-rhamnose + NADP(+) = dTDP-4-dehydro-beta-L-rhamnose + NADPH + H(+) [RHEA:21796]
